Organism: Thauera phenylacetica B4P. Proteins placed by automatic annotation (unreviewed entries).

Sub-pathway: pyridoxal 5'-phosphate from pyridoxine 5'-phosphate
Step 1 of 1: pyridoxal 5'-phosphate synthase (EC 1.4.3.5). Genes: pdxH (C667_14654, N6ZPP9)
  pyridoxine 5'-phosphate + O2 = pyridoxal 5'-phosphate + H2O2 [RHEA:15149]
  pyridoxamine 5'-phosphate + O2 + H2O = pyridoxal 5'-phosphate + H2O2 + NH4(+) [RHEA:15817]

Pathway: pyridoxal 5'-phosphate salvage (cofactor metabolism) in Thauera phenylacetica B4P.
